Reactions with no subsystem in unclassified Oscillibacter (metagenomic species pangenome msp_0435) (part 1 of 2)
Subsystem of Gut microbiome atlas model msp_0435, a genome-scale metabolic model of unclassified Oscillibacter (metagenomic species pangenome msp_0435). It holds 371 reactions.

1. CoA:NAD+ oxidoreductase (rxn00067), EC 1.8.1.14
   NADH + H+ + CoA-disulfide => NAD + 2 CoA  (cytosol)

2. Triphosphate phosphohydrolase (rxn00106), EC 3.6.1.25, 3.6.1.1
   Phosphate + PPi => H2O + Triphosphate  (cytosol)

3. ATP:polyphosphate phosphotransferase (rxn00104), EC 2.7.4.1
   ADP + H+ + Triphosphate => ATP + PPi  (cytosol)

4. adenylate kinase (Inorganic triphosphate) (rxn10052), EC 2.7.4.3
   AMP + H+ + Triphosphate <=> ADP + PPi  (cytosol)

5. Adenosine 3',5'-bisphosphate 3'(2')-phosphohydrolase (rxn00137), EC 3.1.3.7
   H2O + Adenosine 3-5-bisphosphate => Phosphate + AMP + H+  (cytosol)

6. S-Adenosyl-L-homocysteine aminohydrolase (rxn00142), EC 3.5.4.28
   NH3 + S-Inosyl-L-homocysteine => H2O + S-Adenosyl-homocysteine + H+  (cytosol)

7. S-Adenosyl-L-methionine:uroporphyrin-III C-methyltransferase (rxn02776), EC 2.1.1.107
   2 S-Adenosyl-L-methionine + 2 H+ + Uroporphyrin III <=> 2 S-Adenosyl-homocysteine + Sirohydrochlorin  (cytosol)

8. uroporphyrinogen methyltransferase (rxn09557), EC 2.1.1.107
   2 S-Adenosyl-L-methionine + UroporphyrinogenIII <=> 2 S-Adenosyl-homocysteine + 4 H+ + Sirohydrochlorin  (cytosol)

9. sirohydrochlorin ferrochelatase (rxn12221)
   Fe2+ + Sirohydrochlorin <=> 2 H+ + Siroheme  (cytosol)

10. Biomass_Bacteria
   54.613 H2O + 59.98 ATP + 0.001787 NAD + 4.5e-05 NADH + 0.000335 NADPH + 0.000112 NADP + 0.000168 CoA + 0.01128 NH3 + 0.000223 FAD + 0.000223 Pyridoxal phosphate + 0.000223 S-Adenosyl-L-methionine + 0.000279 Acetyl-CoA + 0.2557 L-Glutamate + 0.000223 Heme + 0.003008 Mn2+ + 0.5953 Glycine + 0.003008 Zn2+ + 0.4991 L-Alanine + 0.2091 GTP + 0.3334 L-Lysine + 0.2342 L-Aspartate + 0.000223 GSH + 0.00376 Sulfate + 0.2874 L-Arginine + 0.1298 CTP + 0.2557 L-Glutamine + 0.2097 L-Serine + 0.000223 TPP + 0.003008 Cu2+ + 0.1493 L-Methionine + 0.1401 UTP + 0.004512 Ca2+ + 0.05523 L-Tryptophan + 0.18 L-Phenylalanine + 0.134 L-Tyrosine + 3.1e-05 Malonyl-CoA + 9.8e-05 Succinyl-CoA + 0.08899 L-Cysteine + 0.000223 Tetrahydrofolate + 0.004512 Cl- + 0.4378 L-Leucine + 0.02481 dATP + 0.03327 Putrescine + 0.0921 L-Histidine + 0.000223 5-10-Methylenetetrahydrofolate + 0.2148 L-Proline + 0.2342 L-Asparagine + 0.003008 Co2+ + 0.4119 L-Valine + 0.2465 L-Threonine + 0.000223 10-Formyltetrahydrofolate + 0.000223 Chorismate + 0.000223 Riboflavin + 0.02561 dGTP + 0.007519 Mg + 0.006744 Spermidine + 0.2823 L-Isoleucine + 0.000223 5-Methyltetrahydrofolate + 0.02561 dCTP + 0.02481 TTP + 0.000223 Siroheme + 5.5e-05 Bactoprenyl diphosphate + 0.006767 Fe2+ + 0.006767 fe3 + 0.001345 two linked disacharide tripeptide murein units (uncrosslinked, middle of chain) + 0.000605 two disacharide linked murein units, tripeptide crosslinked tetrapeptide (A2pm->D-ala) (middle of chain) + 0.005381 two linked disacharide tetrapeptide murein units (uncrosslinked, middle of chain) + 0.005448 two disacharide linked murein units, tetrapeptide corsslinked tetrapeptide (A2pm->D-ala) (middle of chain) + 0.000673 three disacharide linked murein units (tetrapeptide crosslinked tetrapeptide (A2pm->D-ala) & tetrapeptide corsslinked tetrapeptide (A2pm->D-ala)) (middle of chain) => 59.81 ADP + 58.8062 Phosphate + 0.7498 PPi + 59.81 H+ + Biomass  (cytosol)

11. 2,3-Diaminopropionate ammonia-lyase (rxn00144), EC 4.3.1.15
   H2O + H+ + 2,3-Diaminopropionate => 2 NH3 + Pyruvate  (cytosol)

12. Cystathionine L-homocysteine-lyase (deaminating) (rxn00950), EC 4.4.1.8
   H2O + Cystathionine <=> NH3 + Pyruvate + Homocysteine  (cytosol)

13. 2-Acetolactate pyruvate-lyase (carboxylating) (rxn02185), EC 2.2.1.6
   TPP + ALCTT <=> Pyruvate + 2-Hydroxyethyl-ThPP  (cytosol)

14. (2S)-2-{[1-(R)-carboxyethyl]amino}pentanoate dehydrogenase (NAD+, (rxn02650), EC 1.5.1.28
   NADH + Pyruvate + H+ + L-Norvaline => H2O + NAD + (2S)-2-{[1-(R)-Carboxyethyl]amino}pentanoate  (cytosol)

15. rxn05938, EC 1.2.7.1
   CoA + Pyruvate + Oxidizedferredoxin => CO2 + Acetyl-CoA + H+ + Reducedferredoxin  (cytosol)

16. Acetyl-CoA:citrate CoA-transferase (rxn00972), EC 2.8.3.10
   Acetyl-CoA + Citrate <=> Acetate + (3S)-Citryl-CoA  (cytosol)

17. O-Acetylhomoserine succinate-lyase (adding cysteine) (rxn03382), EC 2.5.1.48
   Selenocysteine + O-Acetylhomoserine <=> Acetate + H+ + Selenocystathionine  (cytosol)

18. Selenocystathionine Lysteine-lyase (deaminating) (rxn03374), EC 4.4.1.1
   H2O + Selenocystathionine <=> NH3 + 2-Oxobutyrate + Selenocysteine  (cytosol)

19. (S)-2-Aceto-2-hydroxybutanoate pyruvate-lyase (carboxylating) (rxn03194), EC 2.2.1.6
   2-Oxobutyrate + 2-Hydroxyethyl-ThPP => TPP + 2-Aceto-2-hydroxybutanoate  (cytosol)

20. D-xylulose-5-phosphate:thiamin diphosphate (rxn04676), EC 2.2.1.1, 2.2.1.3
   TPP + D-Xylulose5-phosphate <=> Glyceraldehyde3-phosphate + 2-(1,2-Dihydroxyethyl)-TPP  (cytosol)

21. D-Sedoheptulose-7-phosphate:thiamin diphosphate (rxn04678), EC 2.2.1.1
   TPP + Sedoheptulose7-phosphate <=> ribose-5-phosphate + 2-(1,2-Dihydroxyethyl)-TPP  (cytosol)

22. thiamin diphosphatase, extracellular (rxn09632), EC 3.1.3.2
   2 H2O + TPP => 2 Phosphate + 2 H+ + Thiamin  (cytosol)

23. 2-oxobutanoate:ferredoxin 2-oxidoreductase (CoA-propionylating) (rxn05940), EC 1.2.7.1, 1.2.7.2
   CoA + 2-Oxobutyrate + Oxidizedferredoxin <=> CO2 + H+ + Propionyl-CoA + Reducedferredoxin  (cytosol)

24. L-Glutamate:ferredoxin oxidoreductase (transaminating) (rxn05760), EC 1.4.7.1
   2 L-Glutamate + Oxidizedferredoxin <=> 2-Oxoglutarate + L-Glutamine + 2 H+ + Reducedferredoxin  (cytosol)

25. 4-Hydroxy-L-glutamate:2-oxoglutarate aminotransferase (rxn02339), EC 2.6.1.23, 2.6.1.1
   2-Oxoglutarate + 4-Hydroxy-L-glutamate <=> L-Glutamate + 4-Hydroxy-2-oxoglutarate  (cytosol)

26. Oxalosuccinate:NADP+ oxidoreductase (decarboxylating) (rxn05794), EC 1.1.1.42
   NADPH + CO2 + 2-Oxoglutarate => NADP + 2 H+ + Oxalosuccinate  (cytosol)

27. 2-oxoglutarate synthase (rev) (rxn05939), EC 1.2.7.3
   CO2 + H+ + Succinyl-CoA + Reducedferredoxin <=> CoA + 2-Oxoglutarate + Oxidizedferredoxin  (cytosol)

28. rxn11732, EC 1.1.1.95
   NADH + 2-Oxoglutarate + H+ => NAD + 2-Hydroxyglutarate  (cytosol)

29. Reduced ferredoxin:H+ oxidoreductase (rxn05759), EC 1.12.7.2
   2 Oxidizedferredoxin + H2 => 2 H+ + 2 Reducedferredoxin  (cytosol)

30. Ferredoxin:NADP+ oxidoreductase (rxn05937), EC 1.18.1.2
   NADP + H+ + Reducedferredoxin <=> NADPH + Oxidizedferredoxin  (cytosol)

31. Acetyl-CoA:maltose O-acetyltransferase (rxn01133), EC 2.3.1.79
   Acetyl-CoA + Maltose => CoA + Acetyl-maltose  (cytosol)

32. Acetyl-CoA:chloramphenicol O3-acetyltransferase (rxn02199), EC 2.3.1.28
   Acetyl-CoA + Chloramphenicol => CoA + Chloramphenicol 3-acetate  (cytosol)

33. Acyl-CoA:beta-D-galactoside 6-acetyltransferase (rxn06190), EC 2.3.1.18
   Acetyl-CoA + beta-D-Galactoside => CoA + 6-Acetyl-beta-D-galactoside  (cytosol)

34. Acetyl-CoA:carbon-dioxide ligase (ADP-forming) (rxn06673), EC 6.4.1.2
   Acetyl-CoA + Carboxybiotin-carboxyl-carrier protein => Malonyl-CoA + Holo-[carboxylase]  (cytosol)

35. biotin-carboxyl-carrier-protein:carbon-dioxide ligase (ADP-forming) (rxn06672), EC 6.3.4.14
   ATP + H2CO3 + Holo-[carboxylase] <=> ADP + Phosphate + H+ + Carboxybiotin-carboxyl-carrier protein  (cytosol)

36. D-glucose O-acetyltransferase (rxn08607), EC 2.3.1.79
   Acetyl-CoA + D-Glucose => CoA + 6-Acetyl-D-glucose  (cytosol)

37. Spermidine acetyltransferase (N8) (rxn09265), EC 2.3.1.57
   Acetyl-CoA + Spermidine => CoA + H+ + N8-Acetylspermidine  (cytosol)

38. Spermidine acetyltransferase (spermine) (rxn09949), EC 2.3.1.57
   2 Acetyl-CoA + Spermine => 2 CoA + 2 H+ + N1,N12-Diacetylspermine  (cytosol)

39. acetyl-CoA:phosphinothricin N-acetyltransferase (rxn14279), EC 2.3.1.183
   Acetyl-CoA + Phosphinothricin <=> CoA + N-Acetylphinothricin  (cytosol)

40. PDH2 (rxn10951), EC 1.2.7.1
   CoA + Pyruvate + FMN + H+ => CO2 + Acetyl-CoA + FMNH2  (cytosol)

41. TMDSf (rxn11007), EC 2.1.1.45
   5-10-Methylenetetrahydrofolate + dUMP + FMNH2 <=> FMN + Tetrahydrofolate + dTMP  (cytosol)

42. 5,6,7,8-Tetrahydrofolate:NAD+ oxidoreductase (rxn00685), EC 1.5.1.3
   NAD + Tetrahydrofolate => NADH + 3 H+ + Folate  (cytosol)

43. 5,6,7,8-Tetrahydrofolate:NADP+ oxidoreductase (rxn00687), EC 1.5.1.3
   NADP + Tetrahydrofolate => NADPH + 3 H+ + Folate  (cytosol)

44. 4-oxalcitromalate aldolase (rxn12707), EC 4.1.3.17
   4-oxalcitromalate <=> Pyruvate + Oxaloacetate  (cytosol)

45. rxn90004, EC 2.7.1.40
   Pyruvate + dCTP <=> Phosphoenolpyruvate + dCDP  (cytosol)

46. CTP:pyruvate O2-phosphotransferase (rxn00411), EC 2.7.1.40
   Phosphoenolpyruvate + CDP => Pyruvate + CTP  (cytosol)

47. rxn90005, EC 2.7.1.40
   Pyruvate + TTP <=> Phosphoenolpyruvate + dTDP  (cytosol)

48. UTP:pyruvate O2-phosphotransferase (rxn00460), EC 2.7.1.40
   UDP + Phosphoenolpyruvate => Pyruvate + UTP  (cytosol)

49. UTP:D-fructose-6-phosphate 1-phosphotransferase (rxn00556), EC 2.7.1.11
   UTP + D-fructose-6-phosphate => UDP + D-fructose-1,6-bisphosphate  (cytosol)

50. UTP:Sedoheptulose 7-phosphate 1-phosphotransferase (rxn01347), EC 2.7.1.11
   UTP + Sedoheptulose7-phosphate => UDP + Sedoheptulose 1,7-bisphosphate  (cytosol)

51. UDP-N-acetylglucosamine diphosphorylase (rxn09486), EC 2.7.7.23
   UTP + N-Acetyl-D-glucosamine1-phosphate <=> PPi + UDP-N-acetyl-D-galactosamine  (cytosol)

52. UDP-N-acetyl-D-galactosamine pyrophosphohydrolase (periplasm) (rxn09340), EC 3.6.1.45
   H2O + UDP-N-acetyl-D-galactosamine => UMP + N-Acetyl-D-galactosamine 1-phosphate  (cytosol)

53. UDPMurAc(oyl-L-Ala-D-gamma-Glu-L-Lys-D-Ala-D-Ala):undecaprenyl- (rxn03902), EC 2.7.8.13
   Undecaprenylphosphate + UDP-N-acetylmuramoyl-L-alanyl-D-glutamyl-L-lysyl-D-alanyl-D-alanine <=> UMP + N-acetylmuramoyl-L-alanyl-D-glutamyl-L-lysyl-D-alanyl-D-alanine-diphosphoundecaprenol  (cytosol)

54. UDP-N-acetylglucosamine-N-acetylmuramyl-(pentapeptide)pyrophosphoryl-undecaprenol N-acetylglucosamine transferase (rxn03405), EC 2.4.1.227
   UDP-N-acetylglucosamine + N-acetylmuramoyl-L-alanyl-D-glutamyl-L-lysyl-D-alanyl-D-alanine-diphosphoundecaprenol <=> UDP + Undecaprenyl-diphospho-N-acetylmuramoyl-(N-acetylglucosamine)-L-alanyl-D-glutamyl-L-lysyl-D-alanyl-D-alanine  (cytosol)

55. Undecaprenyl-diphospho-N-acetylmuramoyl-(N-acetylglucosamine)- (rxn03406), EC 6.3.1.2
   ATP + NH3 + Undecaprenyl-diphospho-N-acetylmuramoyl-(N-acetylglucosamine)-L-alanyl-D-glutamyl-L-lysyl-D-alanyl-D-alanine => ADP + Phosphate + H+ + Undecaprenyl-diphospho-N-acetylmuramoyl-(N-acetylglucosamine)-L-alanyl-D-glutaminyl-L-lysyl-D-alanyl-D-alanine  (cytosol)

56. ITP:pyruvate O2-phosphotransferase (rxn00517), EC 2.7.1.40
   Phosphoenolpyruvate + IDP => Pyruvate + ITP  (cytosol)

57. ITP:D-fructose-6-phosphate 1-phosphotransferase (rxn00557), EC 2.7.1.11
   ITP + D-fructose-6-phosphate => IDP + D-fructose-1,6-bisphosphate  (cytosol)

58. adentylate kinase (ITP) (rxn08067), EC 2.7.4.3
   AMP + ITP <=> ADP + IDP  (cytosol)

59. ITP:Sedoheptulose 7-phosphate 1-phosphotransferase (rxn01348), EC 2.7.1.11
   ITP + Sedoheptulose7-phosphate => IDP + Sedoheptulose 1,7-bisphosphate  (cytosol)

60. CTP:D-fructose-6-phosphate 1-phosphotransferase (rxn00554), EC 2.7.1.11
   CTP + D-fructose-6-phosphate => CDP + D-fructose-1,6-bisphosphate  (cytosol)

61. CTP:Sedoheptulose 7-phosphate 1-phosphotransferase (rxn01346), EC 2.7.1.11
   CTP + Sedoheptulose7-phosphate => CDP + Sedoheptulose 1,7-bisphosphate  (cytosol)

62. CDP-diacylglycerol synthetase (n-C12:0) (rxn08306), EC 2.7.7.41
   CTP + 1,2-didodecanoyl-sn-glycerol 3-phosphate <=> PPi + CDP-1,2-didodecanoylglycerol  (cytosol)

63. CDP-diacylglycerol synthetase (n-C14:0) (rxn08307), EC 2.7.7.41
   CTP + 1,2-ditetradecanoyl-sn-glycerol 3-phosphate <=> PPi + CDP-1,2-ditetradecanoylglycerol  (cytosol)

64. CDP-diacylglycerol synthetase (n-C14:1) (rxn08308), EC 2.7.7.41
   CTP + 1,2-ditetradec-7-enoyl-sn-glycerol 3-phosphate <=> PPi + CDP-1,2-ditetradec-7-enoylglycerol  (cytosol)

65. CDP-diacylglycerol synthetase (n-C16:0) (rxn08309), EC 2.7.7.41
   CTP + 1,2-dihexadecanoyl-sn-glycerol 3-phosphate <=> PPi + CDP-1,2-dihexadecanoylglycerol  (cytosol)

66. CDP-diacylglycerol synthetase (n-C16:1) (rxn08310), EC 2.7.7.41
   CTP + 1,2-dihexadec-9-enoyl-sn-glycerol 3-phosphate <=> PPi + CDP-1,2-dihexadec-9-enoylglycerol  (cytosol)

67. CDP-diacylglycerol synthetase (n-C18:0) (rxn08311), EC 2.7.7.41
   CTP + 1,2-dioctadecanoyl-sn-glycerol 3-phosphate <=> PPi + CDP-1,2-dioctadecanoylglycerol  (cytosol)

68. CDP-diacylglycerol synthetase (n-C18:1) (rxn08312), EC 2.7.7.41
   CTP + 1,2-dioctadec-11-enoyl-sn-glycerol 3-phosphate <=> PPi + CDP-1,2-dioctadec-11-enoylglycerol  (cytosol)

69. ribonucleoside-triphosphate reductase (CTP) (flavodoxin) (rxn09237)
   CTP + flavodoxin (reduced) <=> H2O + dCTP + flavodoxin (oxidized)  (cytosol)

70. flavodoxin reductase (NADPH) (rxn08519), EC 1.18.1.2
   NADPH + H+ + flavodoxin (oxidized) <=> NADP + flavodoxin (reduced)  (cytosol)

71. ribonucleoside-triphosphate reductase (ATP) (flavodoxin) (rxn09235)
   ATP + flavodoxin (reduced) <=> H2O + dATP + flavodoxin (oxidized)  (cytosol)

72. rxn90003, EC 2.7.2.3
   H+ + dATP + 3-Phosphoglycerate <=> dADP + 1,3-Bisphospho-D-glycerate  (cytosol)

73. rxn90002, EC 2.7.2.3
   H+ + 3-Phosphoglycerate + dGTP <=> 1,3-Bisphospho-D-glycerate + dGDP  (cytosol)

74. phosphopantothenate-cysteine ligase (rxn10003), EC 6.3.2.5
   CTP + L-Cysteine + 4-phosphopantothenate => Phosphate + H+ + CDP + (R)-4'-Phosphopantothenoyl-L-cysteine  (cytosol)

75. isoheptadecanoyl-phosphatidate cytidylyltransferase (rxn10220), EC 2.7.7.41
   CTP + 1,2-diisoheptadecanoyl-sn-glycerol 3-phosphate <=> PPi + CDP-1,2-diisoheptadecanoylglycerol  (cytosol)

76. anteisoheptadecanoyl-phosphatidate cytidylyltransferase (rxn10221), EC 2.7.7.41
   CTP + 1,2-dianteisoheptadecanoyl-sn-glycerol 3-phosphate <=> PPi + CDP-1,2-dianteisoheptadecanoylglycerol  (cytosol)

77. isotetradecanoyl-phosphatidate cytidylyltransferase (rxn10222), EC 2.7.7.41
   CTP + 1,2-diisotetradecanoyl-sn-glycerol 3-phosphate <=> PPi + CDP-1,2-diisotetradecanoylglycerol  (cytosol)

78. isopentadecanoyl-phosphatidate cytidylyltransferase (rxn10223), EC 2.7.7.41
   CTP + 1,2-diisopentadecanoyl-sn-glycerol 3-phosphate <=> PPi + CDP-1,2-diisopentadecanoylglycerol  (cytosol)

79. anteisopentadecanoyl-phosphatidate cytidylyltransferase (rxn10224), EC 2.7.7.41
   CTP + 1,2-dianteisopentadecanoyl-sn-glycerol 3-phosphate <=> PPi + CDP-1,2-dianteisopentadecanoylglycerol  (cytosol)

80. isohexadecanoyl-phosphatidate cytidylyltransferase (rxn10225), EC 2.7.7.41
   CTP + 1,2-diisohexadecanoyl-sn-glycerol 3-phosphate <=> PPi + CDP-1,2-diisohexadecanoylglycerol  (cytosol)

81. Acetamide amidohydrolase (rxn00231), EC 3.5.1.4
   H2O + Acetamide => NH3 + Acetate  (cytosol)

82. ATP:D-fructose 6-phosphotransferase (rxn00547), EC 2.7.1.1, 2.7.1.4
   ATP + D-Fructose => ADP + D-fructose-6-phosphate  (cytosol)

83. Pyrophosphate:D-fructose-6-phosphate 1-phosphotransferase (rxn00551), EC 2.7.1.90
   PPi + D-fructose-6-phosphate => Phosphate + H+ + D-fructose-1,6-bisphosphate  (cytosol)

84. D-Glucose-6-phosphate ketol-isomerase (rxn00558), EC 5.3.1.9
   D-glucose-6-phosphate <=> D-fructose-6-phosphate  (cytosol)

85. 6-Phospho-beta-D-glucosyl-(1,4)-D-gluxose glucohydrolase (rxn00608), EC 3.2.1.86
   H2O + cellobiose 6-phoshate => D-Glucose + D-glucose-6-phosphate  (cytosol)

86. Amylomaltase (maltohexaose) (rxn08129), EC 2.4.1.25
   Maltose + Maltohexaose <=> D-Glucose + Maltoheptaose  (cytosol)

87. Glucokinase (rxn09502), EC 2.7.1.2
   ATP + D-Glucose => ADP + beta-D-Glucose 6-phosphate  (cytosol)

88. rxn11511, EC 3.5.-.-
   H2O + Fructoselysine 6-phosphate <=> L-Lysine + D-glucose-6-phosphate  (cytosol)

89. Lysyl-tRNA synthetase (rxn08857), EC 6.1.1.6
   ATP + L-Lysine + H+ + tRNA(Lys) => PPi + AMP + L-Lysine-tRNA (Lys)  (cytosol)

90. Glycerophosphodiester glycerophosphohydrolase (rxn00622), EC 3.1.4.46
   H2O + Glycerophosphodiester => Alcohol + Glycerol-3-phosphate  (cytosol)

91. thiol-containing-reductant:hydroperoxide oxidoreductase (rxn12013), EC 1.11.1.15
   H2O + Alcohol + R-S-S-R => 2 RSH + ROOH  (cytosol)

92. thiol-containing-reductant:hydroperoxide oxidoreductase (rxn07199), EC 1.11.1.15
   2 RSH + ROOH <=> H2O + ROH + R-S-S-R  (cytosol)

93. G3POA_BS (rxn05269), EC 2.3.1.15
   Glycerol-3-phosphate + 0.1 Palmitoyl-CoA + 0.03 strcoa + 0.03 Myristoyl-CoA + 0.07 fa11coa + 0.17 fa12coa + 0.01 fa1coa + 0.2 fa3coa + 0.34 fa4coa + 0.05 fa6coa <=> CoA + 0.01 1ag3p_BS  (cytosol)

94. glycerol-3-phosphate O-acyltransferase (rxn10410), EC 2.3.1.15
   Glycerol-3-phosphate + 0.1 Palmitoyl-CoA + 0.03 strcoa + 0.03 Myristoyl-CoA + 0.07 Iso-C17:0 CoA + 0.17 Anteiso-C17:0 CoA + 0.01 Iso-C14:0 CoA + 0.2 Iso-C15:0 CoA + 0.34 Anteiso-C15:0 CoA + 0.05 Iso-C16:0 CoA <=> CoA + 0.01 1ag3p_BS  (cytosol)

95. glycerol-3-phosphate acyltransferase (C12:0) (rxn08546), EC 2.3.1.15
   Glycerol-3-phosphate + Dodecanoyl-ACP => ACP + 1-dodecanoyl-sn-glycerol 3-phosphate  (cytosol)

96. tetradecanoyl-ACP:[acyl-carrier-protein] transferase (rxn05457), EC 2.3.1.1
   CoA + Myristoyl-ACP <=> Myristoyl-CoA + ACP  (cytosol)

97. myristoyl-glycerol-3-phosphate O-acyltransferase (rxn10203), EC 2.3.1.15
   Glycerol-3-phosphate + Myristoyl-CoA => CoA + 1-tetradecanoyl-sn-glycerol 3-phosphate  (cytosol)

98. 1-tetradecanoyl-sn-glycerol 3-phosphate O-acyltransferase (n-C14:0) (rxn08084), EC 2.3.1.51
   Myristoyl-ACP + 1-tetradecanoyl-sn-glycerol 3-phosphate => ACP + 1,2-ditetradecanoyl-sn-glycerol 3-phosphate  (cytosol)

99. 1-tetradec-7-enoyl-sn-glycerol 3-phosphate O-acyltransferase (n-C14:1) (rxn08085), EC 2.3.1.51
   Tetradecenoyl-ACP + 1-tetradec-7-enoyl-sn-glycerol 3-phosphate <=> ACP + 1,2-ditetradec-7-enoyl-sn-glycerol 3-phosphate  (cytosol)

100. 1-octadec-7-enoyl-sn-glycerol 3-phosphate O-acyltransferase (n-C18:1) (rxn08089), EC 2.3.1.51
   Octadecenoyl-ACP + 1-octadec-11-enoyl-sn-glycerol 3-phosphate <=> ACP + 1,2-dioctadec-11-enoyl-sn-glycerol 3-phosphate  (cytosol)

101. glycerol-3-phosphate acyltransferase (C14:1) (rxn08548), EC 2.3.1.15
   Glycerol-3-phosphate + Tetradecenoyl-ACP <=> ACP + 1-tetradec-7-enoyl-sn-glycerol 3-phosphate  (cytosol)

102. glycerol-3-phosphate acyltransferase (C18:1) (rxn08552), EC 2.3.1.15
   Glycerol-3-phosphate + Octadecenoyl-ACP <=> ACP + 1-octadec-11-enoyl-sn-glycerol 3-phosphate  (cytosol)

103. Lysophospholipase L1 (2-acylglycerophosphotidate, n-C18:1) (periplasm) (rxn08802), EC 3.1.1.5
   H2O + 1-octadec-11-enoyl-sn-glycerol 3-phosphate => H+ + Glycerol-3-phosphate + octadecenoate  (cytosol)

104. glycerol-3-phosphate acyltransferase (C14:0) (rxn08547), EC 2.3.1.15
   Glycerol-3-phosphate + Myristoyl-ACP => ACP + 1-tetradecanoyl-sn-glycerol 3-phosphate  (cytosol)

105. Lysophospholipase L1 (2-acylglycerophosphotidate, n-C14:0) (periplasm) (rxn08797), EC 3.1.1.5
   H2O + 1-tetradecanoyl-sn-glycerol 3-phosphate => H+ + Glycerol-3-phosphate + Myristic acid  (cytosol)

106. glycerol-3-phosphate acyltransferase (C16:0) (rxn08549), EC 2.3.1.15
   Glycerol-3-phosphate + Palmitoyl-ACP => ACP + 1-hexadecanoyl-sn-glycerol 3-phosphate  (cytosol)

107. 1-hexadecanoyl-sn-glycerol 3-phosphate O-acyltransferase (n-C16:0) (rxn08086), EC 2.3.1.51
   Palmitoyl-ACP + 1-hexadecanoyl-sn-glycerol 3-phosphate => ACP + 1,2-dihexadecanoyl-sn-glycerol 3-phosphate  (cytosol)

108. Lysophospholipase L1 (2-acylglycerophosphotidate, n-C16:0) (periplasm) (rxn08799), EC 3.1.1.5
   H2O + 1-hexadecanoyl-sn-glycerol 3-phosphate => H+ + Glycerol-3-phosphate + Palmitate  (cytosol)

109. glycerol-3-phosphate acyltransferase (C16:1) (rxn08550), EC 2.3.1.15
   Glycerol-3-phosphate + Hexadecenoyl-ACP => ACP + 1-hexadec-9-enoyl-sn-glycerol 3-phosphate  (cytosol)

110. 1-hexadec-7-enoyl-sn-glycerol 3-phosphate O-acyltransferase (n-C16:1) (rxn08087), EC 2.3.1.51
   Hexadecenoyl-ACP + 1-hexadec-9-enoyl-sn-glycerol 3-phosphate => ACP + 1,2-dihexadec-9-enoyl-sn-glycerol 3-phosphate  (cytosol)

111. Lysophospholipase L1 (2-acylglycerophosphotidate, n-C16:1) (periplasm) (rxn08800), EC 3.1.1.5
   H2O + 1-hexadec-9-enoyl-sn-glycerol 3-phosphate => H+ + Glycerol-3-phosphate + hexadecenoate  (cytosol)

112. glycerol-3-phosphate acyltransferase (C18:0) (rxn08551), EC 2.3.1.15
   Glycerol-3-phosphate + Octadecanoyl-ACP => ACP + 1-octadecanoyl-sn-glycerol 3-phosphate  (cytosol)

113. 1-octadecanoyl-sn-glycerol 3-phosphate O-acyltransferase (n-C18:0) (rxn08088), EC 2.3.1.51
   Octadecanoyl-ACP + 1-octadecanoyl-sn-glycerol 3-phosphate => ACP + 1,2-dioctadecanoyl-sn-glycerol 3-phosphate  (cytosol)

114. Lysophospholipase L1 (2-acylglycerophosphotidate, n-C18:0) (periplasm) (rxn08801), EC 3.1.1.5
   H2O + 1-octadecanoyl-sn-glycerol 3-phosphate => H+ + Glycerol-3-phosphate + ocdca  (cytosol)

115. palmitoyl-glycerol-3-phosphate O-acyltransferase (rxn10202), EC 2.3.1.15
   Glycerol-3-phosphate + Palmitoyl-CoA => CoA + 1-hexadecanoyl-sn-glycerol 3-phosphate  (cytosol)

116. palmitoyl-1-acylglycerol-3-phosphate O-acyltransferase (rxn10211), EC 2.3.1.51
   Palmitoyl-CoA + 1-hexadecanoyl-sn-glycerol 3-phosphate => CoA + 1,2-dihexadecanoyl-sn-glycerol 3-phosphate  (cytosol)

117. isoheptadecanoyl-glycerol-3-phosphate O-acyltransferase (rxn10205), EC 2.3.1.15
   Glycerol-3-phosphate + fa11coa => CoA + 1-isoheptadecanoyl-sn-glycerol 3-phosphate  (cytosol)

118. isoheptadecanoyl-1-acylglycerol-3-phosphate O-acyltransferase (rxn10214), EC 2.3.1.51
   fa11coa + 1-isoheptadecanoyl-sn-glycerol 3-phosphate => CoA + 1,2-diisoheptadecanoyl-sn-glycerol 3-phosphate  (cytosol)

119. anteisoheptadecanoyl-glycerol-3-phosphate O-acyltransferase (rxn10206), EC 2.3.1.15
   Glycerol-3-phosphate + fa12coa => CoA + 1-anteisoheptadecanoyl-sn-glycerol 3-phosphate  (cytosol)

120. anteisoheptadecanoyl-1-acylglycerol-3-phosphate O-acyltransferase (rxn10215), EC 2.3.1.51
   fa12coa + 1-anteisoheptadecanoyl-sn-glycerol 3-phosphate => CoA + 1,2-dianteisoheptadecanoyl-sn-glycerol 3-phosphate  (cytosol)

121. isotetradecanoyl-glycerol-3-phosphate O-acyltransferase (rxn10207), EC 2.3.1.15
   Glycerol-3-phosphate + fa1coa => CoA + 1-isotetradecanoyl-sn-glycerol 3-phosphate  (cytosol)

122. isotetradecanoyl-1-acylglycerol-3-phosphate O-acyltransferase (rxn10216), EC 2.3.1.51
   fa1coa + 1-isotetradecanoyl-sn-glycerol 3-phosphate => CoA + 1,2-diisotetradecanoyl-sn-glycerol 3-phosphate  (cytosol)

123. isopentadecanoyl-glycerol-3-phosphate O-acyltransferase (rxn10208), EC 2.3.1.15
   Glycerol-3-phosphate + fa3coa => CoA + 1-isopentadecanoyl-sn-glycerol 3-phosphate  (cytosol)

124. isopentadecanoyl-1-acylglycerol-3-phosphate O-acyltransferase (rxn10217), EC 2.3.1.51
   fa3coa + 1-isopentadecanoyl-sn-glycerol 3-phosphate => CoA + 1,2-diisopentadecanoyl-sn-glycerol 3-phosphate  (cytosol)

125. anteisopentadecanoyl-glycerol-3-phosphate O-acyltransferase (rxn10209), EC 2.3.1.15
   Glycerol-3-phosphate + fa4coa => CoA + 1-anteisopentadecanoyl-sn-glycerol 3-phosphate  (cytosol)

126. anteisopentadecanoyl-1-acylglycerol-3-phosphate O-acyltransferase (rxn10218), EC 2.3.1.51
   fa4coa + 1-anteisopentadecanoyl-sn-glycerol 3-phosphate => CoA + 1,2-dianteisopentadecanoyl-sn-glycerol 3-phosphate  (cytosol)

127. isohexadecanoyl-glycerol-3-phosphate O-acyltransferase (rxn10210), EC 2.3.1.15
   Glycerol-3-phosphate + fa6coa => CoA + 1-isohexadecanoyl-sn-glycerol 3-phosphate  (cytosol)

128. isohexadecanoyl-1-acylglycerol-3-phosphate O-acyltransferase (rxn10219), EC 2.3.1.51
   fa6coa + 1-isohexadecanoyl-sn-glycerol 3-phosphate => CoA + 1,2-diisohexadecanoyl-sn-glycerol 3-phosphate  (cytosol)

129. fatty-acid-CoA ligase (octadecanoate transport via vectoral Co-A coupling) (rxn08454), EC 6.2.1.3
   ATP + CoA + H+ + ocdca => PPi + AMP + strcoa  (cytosol)

130. stearoyl-1-acylglycerol-3-phosphate O-acyltransferase (rxn10213), EC 2.3.1.51
   strcoa + 1-octadecanoyl-sn-glycerol 3-phosphate => CoA + 1,2-dioctadecanoyl-sn-glycerol 3-phosphate  (cytosol)

131. fatty-acid-CoA ligase (hexadecenoate transport via vectoral Co-A coupling) (rxn08453), EC 6.2.1.3
   ATP + CoA + H+ + hexadecenoate => PPi + AMP + Hexadecenoyl-CoA  (cytosol)

132. myristoyl-1-acylglycerol-3-phosphate O-acyltransferase (rxn10212), EC 2.3.1.51
   Myristoyl-CoA + 1-tetradecanoyl-sn-glycerol 3-phosphate => CoA + 1,2-ditetradecanoyl-sn-glycerol 3-phosphate  (cytosol)

133. fatty-acid-CoA ligase (octadecenoate transport via vectoral Co-A coupling) (rxn08455), EC 6.2.1.3
   ATP + CoA + H+ + octadecenoate => PPi + AMP + Octadecenoyl-CoA  (cytosol)

134. Lysophospholipase L1 (2-acylglycerophosphotidate, n-C14:1) (periplasm) (rxn08798), EC 3.1.1.5
   H2O + 1-tetradec-7-enoyl-sn-glycerol 3-phosphate => H+ + Glycerol-3-phosphate + tetradecenoate  (cytosol)

135. fatty-acid-CoA ligase (tetradecenoate transport via vectoral Co-A coupling) (rxn08451), EC 6.2.1.3
   ATP + CoA + H+ + tetradecenoate => PPi + AMP + Tetradecenoyl-CoA  (cytosol)

136. 1-tetradecanoyl-sn-glycerol 3-phosphate O-acyltransferase (n-C12:0) (rxn08083), EC 2.3.1.51
   Dodecanoyl-ACP + 1-dodecanoyl-sn-glycerol 3-phosphate => ACP + 1,2-didodecanoyl-sn-glycerol 3-phosphate  (cytosol)

137. Lysophospholipase L1 (2-acylglycerophosphotidate, n-C12:0) (periplasm) (rxn08796), EC 3.1.1.5
   H2O + 1-dodecanoyl-sn-glycerol 3-phosphate => H+ + Glycerol-3-phosphate + ddca  (cytosol)

138. fatty-acid-CoA ligase (dodecanoate transport via vectoral Co-A coupling) (rxn08449), EC 6.2.1.3
   ATP + CoA + H+ + ddca => PPi + AMP + Lauroyl-CoA  (cytosol)

139. sn-Glycero-3-phospho-1-inositol glycerophosphohydrolase (rxn00889), EC 3.1.4.44, 3.1.4.46
   H2O + sn-glycero-3-Phospho-1-inositol => Glycerol-3-phosphate + L-Inositol  (cytosol)

140. S-(5-deoxy-D-ribos-5-yl)-L-homocysteine homocysteine-lyase (rxn00955), EC 4.4.1.21
   H2O + S-Ribosylhomocysteine => D-Ribose + Homocysteine  (cytosol)

141. N-D-ribosylpurine ribohydrolase (rxn01683), EC 3.2.2.1
   H2O + Nebularine <=> D-Ribose + Purine  (cytosol)

142. Purine nucleoside:orthophosphate ribosyltransferase (rxn01684), EC 2.4.2.1
   Phosphate + H+ + Nebularine <=> Purine + Ribose 1-phosphate  (cytosol)

143. citrate hydro-lyase (rxn00973), EC 4.2.1.3
   Citrate <=> Isocitrate  (cytosol)

144. Lactose 6-phosphate galactohydrolase (rxn01228), EC 3.2.1.23
   H2O + Lactose-6-phosphate => Phosphate + H+ + LACT  (cytosol)

145. Lactose galactohydrolase (rxn00816), EC 3.2.1.108, 3.2.1.23
   H2O + LACT => D-Glucose + Galactose  (cytosol)

146. Dihydrolipoamide:NAD+ oxidoreductase (rxn01241), EC 1.8.1.4
   NAD + Dihydrolipoamide <=> NADH + H+ + Lipoamide  (cytosol)

147. succinyl-CoA:3-hydroxy-3-methylglutarate CoA-transferase (rxn01503), EC 2.8.3.13
   Succinyl-CoA + Meglutol <=> Succinate + HMG-CoA  (cytosol)

148. O-Succinyl-L-homoserine succinate-lyase (adding cysteine) (rxn01816), EC 2.5.1.48, 4.2.99.9
   Succinate + Cystathionine <=> L-Cysteine + O-Succinyl-L-homoserine  (cytosol)

149. thiazole phosphate synthesis (xylulose 5-phosphate), yeast-specific (rxn09631)
   Glycine + H+ + L-Cysteine + D-Xylulose5-phosphate + O-Acetyl-L-homoserine => 3 H2O + CO2 + NH3 + Pyruvate + Acetate + GABA + 4-Methyl-5--2-phosphoethyl-thiazole  (cytosol)

150. ATP:streptomycin 3''-adenylyltransferase (rxn01594), EC 2.7.7.47
   ATP + Streptomycin => PPi + 3''-Adenylylstreptomycin  (cytosol)

151. Shikimate:NADP+ 5-oxidoreductase (rxn01741), EC 1.1.1.25
   NADPH + H+ + 5-Dehydroshikimate => NADP + Shikimate  (cytosol)

152. N-Acylneuraminate-9-phosphate phosphohydrolase (rxn01890), EC 3.1.3.29
   H2O + N-Acylneuraminate 9-phosphate => Phosphate + H+ + N-Acylneuraminate  (cytosol)

153. 2-Acyl-sn-glycero-3-phosphocholine acylhydrolase (rxn01982), EC 3.1.1.5
   H2O + 3-Lysolecithin => Carboxylic acid + H+ + Glycerophosphocholine  (cytosol)

154. D-O-Phosphoserine phosphohydrolase (rxn02046), EC 3.1.3.3
   H2O + D-O-Phosphoserine => Phosphate + H+ + D-Serine  (cytosol)

155. 2-Acetolactate methylmutase (rxn02187), EC 5.4.99.3, 1.1.1.86
   2-Oxo-3-hydroxyisovalerate => ALCTT  (cytosol)

156. 3'-Ribonucleotide phosphohydrolase (rxn02195), EC 3.1.3.6
   H2O + 3'-Ribonucleotide => Phosphate + H+ + Ribonucleoside  (cytosol)

157. Nucleoside-2',3'-cyclic-phosphate 3'-nucleotidohydrolase (rxn02454), EC 3.1.4.16
   H2O + 2',3'-Cyclic nucleotide => Nucleoside 3'-phosphate  (cytosol)

158. Galactosylglycerol galactohydrolase (rxn02581), EC 3.2.1.23
   H2O + Galactosylglycerol => Glycerol + Galactose  (cytosol)

159. N-Acetylmuramoyl-Ala amidohydrolase (rxn02875), EC 3.5.1.28
   H2O + N-Acetylmuramoyl-Ala <=> L-Alanine + N-Acetyl-D-muramoate  (cytosol)

160. N-Acetylmuramoyl-Ala amidohydrolase (rxn14346), EC 3.5.1.28
   H2O + N-Acetylmuramoyl-Ala <=> L-Alanine + N-Acetylmuramate  (cytosol)

161. Trihexosylceramide N-acetylhexosaminohydrolase (rxn02922), EC 3.2.1.52
   H2O + Globoside => N-Acetyl-D-chondrosamine + Trihexosylceramide  (cytosol)

162. 1-(1-Alkenyl)-sn-glycero-3-phosphocholine acylhydrolase (rxn03102), EC 3.1.1.5
   H2O + 1-Alkenylglycerophosphocholine => H+ + Glycerophosphocholine + Alkenate  (cytosol)

163. ATP:L-methione S-adenosyltransferase (rxn03264), EC 2.5.1.6
   H2O + ATP + Selenomethionine <=> Phosphate + PPi + Se-Adenosylselenomethionine  (cytosol)

164. Undecaprenyl-diphospho-N-acetylmuramoyl-(N-acetylglucosamine)- (rxn03409), EC 6.3.1.2
   ATP + NH3 + Undecaprenyl-diphospho-N-acetylmuramoyl--N-acetylglucosamine-L-ala-D-glu-meso-2-6-diaminopimeloyl-D-ala-D-ala => ADP + Phosphate + H+ + Undecaprenyl-diphospho-N-acetylmuramoyl-(N-acetylglucosamine)-L-alanyl-D-glutaminyl-meso-2,6-diaminopimeloyl-D-alanyl-D-alanine  (cytosol)

165. Gal-beta1->3GalNAc-beta1->4Gal-beta1->4Glc-beta1->1'Cer (rxn03462), EC 3.2.1.23
   H2O + GA1 => Galactose + GA2  (cytosol)

166. beta-D-Galactosyl-1,4-beta-D-glucosylceramide (rxn02495), EC 3.2.1.52
   H2O + GA2 => N-Acetyl-D-chondrosamine + LacCer  (cytosol)

167. Acylneuraminyl hydrolase (rxn03465), EC 3.2.1.18
   H2O + GQ1 => Neu5Ac + GT1b  (cytosol)

168. rxn03467, EC 3.2.1.18
   H2O + GT1b => Neu5Ac + GD1b  (cytosol)

169. Methylmalonyl-CoA carboxy-lyase (rxn03674), EC 4.1.1.9
   H+ + Methylmalonyl-CoA => CO2 + Propionyl-CoA  (cytosol)

170. trans-hexaprenyltranstransferase (rxn03891), EC 2.5.1.30
   Isopentenyldiphosphate + all-trans-Hexaprenyl diphosphate => PPi + all-trans-Heptaprenyl diphosphate  (cytosol)

171. (R)-2-Hydroxyacid:NADP+ oxidoreductase (rxn03964), EC 1.1.1.272
   NADP + (S)-3-Sulfolactate <=> NADPH + H+ + 3-Sulfopyruvate  (cytosol)

172. S-adenosyl-L-methionine:(E)-prop-1-ene-1,2,3-tricarboxylate (rxn04016), EC 2.1.1.144
   S-Adenosyl-L-methionine + trans-Aconitate => S-Adenosyl-homocysteine + (E)-3-(Methoxycarbonyl)pent-2-enedioate  (cytosol)

173. L-serine:NADP+ 3-oxidoreductase (rxn04137), EC 1.1.1.276
   NADPH + H+ + 2-Aminomalonate semialdehyde => NADP + L-Serine  (cytosol)

174. CoA:NADP+ oxidoreductase (rxn04960), EC 1.8.1.14
   NADPH + H+ + CoA-disulfide => NADP + 2 CoA  (cytosol)

175. di-trans,poly-cis-decaprenyl-diphosphate:isopentenyl-diphosphate (rxn05030), EC 2.5.1.31
   Isopentenyldiphosphate + all trans Decaprenyl diphosphate => PPi + Bactoprenyl diphosphate  (cytosol)

176. murein polymerizing transglycosylase 2 (three linked units) (rxn08958)
   Undecaprenyl-diphospho-N-acetylmuramoyl--N-acetylglucosamine-L-ala-D-glu-meso-2-6-diaminopimeloyl-D-ala-D-ala + two linked disacharide pentapeptide murein units (uncrosslinked, middle of chain) <=> Bactoprenyl diphosphate + three linked disacharide pentapeptide murein units (uncrosslinked, middle of chain)  (cytosol)

177. murein crosslinking transpeptidase 1A:(A2pm->D-ala) (periplasm) (rxn08889)
   three linked disacharide pentapeptide murein units (uncrosslinked, middle of chain) <=> 2 D-Alanine + three disacharide linked murein units (pentapeptide crosslinked tetrapeptide (A2pm->D-ala) tetrapeptide corsslinked tetrapeptide (A2pm->D-ala)) (middle of chain)  (cytosol)

178. D-alanine:oxygen oxidoreductase (deaminating) (rxn04092), EC 1.4.3.3, 1.4.3.19
   H2O + O2 + D-Alanine => NH3 + Pyruvate + H2O2  (cytosol)

179. murein D,D-carboxypeptidase (murein5px4p) (periplasm) (rxn08890), EC 3.4.16.4
   H2O + two disacharide linked murein units, pentapeptide crosslinked tetrapeptide (A2pm->D-ala) (middle of chain) <=> D-Alanine + two disacharide linked murein units, tetrapeptide corsslinked tetrapeptide (A2pm->D-ala) (middle of chain)  (cytosol)

180. murein D,D-carboxypeptidase (murein5px4px4p) (periplasm) (rxn08891), EC 3.4.16.4
   H2O + three disacharide linked murein units (pentapeptide crosslinked tetrapeptide (A2pm->D-ala) tetrapeptide corsslinked tetrapeptide (A2pm->D-ala)) (middle of chain) <=> D-Alanine + three disacharide linked murein units (tetrapeptide crosslinked tetrapeptide (A2pm->D-ala) & tetrapeptide corsslinked tetrapeptide (A2pm->D-ala)) (middle of chain)  (cytosol)

181. murein D,D-carboxypeptidase (murein5p5p) (periplasm) (rxn08892), EC 3.4.16.4
   H2O + two linked disacharide pentapeptide murein units (uncrosslinked, middle of chain) <=> D-Alanine + two linked disacharide pentapeptide and tetrapeptide murein units (uncrosslinked, middle of chain)  (cytosol)

182. murein D,D-carboxypeptidase (murein5p4p) (periplasm) (rxn08893), EC 3.4.16.4
   H2O + two linked disacharide pentapeptide and tetrapeptide murein units (uncrosslinked, middle of chain) <=> D-Alanine + two linked disacharide tetrapeptide murein units (uncrosslinked, middle of chain)  (cytosol)